CTP biosynthesis via salvage pathway in Hymenolepis diminuta

Class: Pyrimidine metabolism. Proteins placed by automatic annotation (unreviewed entries).

Sub-pathway: CTP from cytidine
Step 1 of 3: uridine/cytidine kinase (EC 2.7.1.48). Genes: WMSIL1_LOCUS12586 (A0A564Z4W2)
  uridine + ATP = UMP + ADP + H(+) [RHEA:16825]
  cytidine + ATP = CMP + ADP + H(+) [RHEA:24674]
Step 1 of 3: uridine/cytidine kinase (EC 2.7.1.48). Genes: WMSIL1_LOCUS11968 (A0A0R3SDH7)
  cytidine + ATP = CMP + ADP + H(+) [RHEA:24674]
  uridine + ATP = UMP + ADP + H(+) [RHEA:16825]
